Organism: Asparagus officinalis
Source: MapMan bin assignment (PLAZA 5.0)

Genes assigned to this bin (3):
- evm.TU.AsparagusV1_05.3583.V1.1
- evm.TU.AsparagusV1_05.3585.V1.1
- evm.TU.AsparagusV1_09.1664.V1.1

MapMan bin: RNA processing > pre-mRNA splicing > U2-type-intron-specific major spliceosome > U2 small nuclear ribonucleoprotein particle (snRNP) > splicing factor 3B complex > component SF3B3
Identifier: 16.2.1.2.4.3
Parent bin: RNA processing > pre-mRNA splicing > U2-type-intron-specific major spliceosome > U2 small nuclear ribonucleoprotein particle (snRNP) > splicing factor 3B complex
